# Protein biosynthesis > ribosome biogenesis > large ribosomal subunit (LSU) > LSU processome > 60S ribosomal subunit cytoplasmic maturation > elongation-factor-like regulatory GTPase (Efl1)

Organism: Calamus simplicifolius
Source: MapMan bin assignment (PLAZA 5.0)

Genes assigned to this bin (1):
- CALSI_Maker00019419

Identifier: 17.1.2.2.3.4
Parent bin: Protein biosynthesis > ribosome biogenesis > large ribosomal subunit (LSU) > LSU processome > 60S ribosomal subunit cytoplasmic maturation
